# Cytoskeleton in muscle cells - Primulina tabacum
KEGG pathway ptab04820
Organism: Primulina tabacum (Eukaryotes > Plants > Eudicots > African violet family)
Projected from a reference pathway through KEGG orthologs, so not all of it need apply to this organism.
Only part of this genome's gene assignments is listed here.
Class: Cellular Processes > Cell motility

Genes:
* 142522232: putative AMP deaminase isoform X1 [K01490; EC 3.5.4.6]
* 142520062: enolase 1, chloroplastic [K01689; EC 4.2.1.11]
* 142526824: enolase-like [K01689; EC 4.2.1.11]
* 142527038: enolase [K01689; EC 4.2.1.11]
* 142528882: enolase-like [K01689; EC 4.2.1.11]
* 142549608: cytosolic enolase 3 [K01689; EC 4.2.1.11]
* 142553961: F-actin-capping protein subunit alpha isoform X1 [K10364]
* 142551414: F-actin-capping protein subunit beta [K10365]
